MapMan bin: Cytoskeleton organisation > actin and tubulin folding > CCT chaperonin folding complex > subunit gamma (CCT3)
Species: Eucalyptus grandis
Database: MapMan bin assignment (PLAZA 5.0)
Identifier: 20.3.1.3
Parent bin: Cytoskeleton organisation > actin and tubulin folding > CCT chaperonin folding complex

Genes assigned to this bin (1):
- LOC104445019 (T-complex protein 1 subunit gamma)
